Organism: Weissella muntiaci. Proteins placed by automatic annotation (unreviewed entries).

Sub-pathway: 2-amino-4-hydroxy-6-hydroxymethyl-7,8-dihydropteridine diphosphate from 7,8-dihydroneopterin triphosphate
Step 3 of 4: dihydroneopterin aldolase (EC 4.1.2.25). Genes: folB (ESZ50_03585, A0A6C2CAR5)
  7,8-dihydroneopterin = 6-hydroxymethyl-7,8-dihydropterin + glycolaldehyde [RHEA:10540]

Sub-pathway: 7,8-dihydrofolate from 2-amino-4-hydroxy-6-hydroxymethyl-7,8-dihydropteridine diphosphate and 4-aminobenzoate
Step 1 of 2: dihydropteroate synthase (EC 2.5.1.15). Genes: folP (ESZ50_03575, A0A6C2C897)
  (7,8-dihydropterin-6-yl)methyl diphosphate + 4-aminobenzoate = 7,8-dihydropteroate + diphosphate [RHEA:19949]

Sub-pathway: 5,6,7,8-tetrahydrofolate from 7,8-dihydrofolate
Step 1 of 1: dihydrofolate reductase (EC 1.5.1.3). Genes: ESZ50_09670 (A0A6C2C3C3)
  (6S)-5,6,7,8-tetrahydrofolate + NADP(+) = 7,8-dihydrofolate + NADPH + H(+) [RHEA:15009]

Pathway: tetrahydrofolate biosynthesis (cofactor biosynthesis) in Weissella muntiaci.
